EMBL GEMs Pseudonocardia autotrophica DSM 43083: Aromatic Compound degradation
Organism: Pseudonocardia autotrophica DSM 43083
11 reactions and 8 genes.
The model file names no subsystems; reactions are grouped by the subsystem or pathway that their identifiers have in BiGG, VMH, KEGG or MetaCyc, so a group may be only a fragment of its pathway.

1. 4-hydroxybenzoate--coenzyme A ligase (BCOALIG2), EC 6.2.1.27
   4-Hydroxybenzoate + ATP + CoA → AMP + Diphosphate + 4 hydroxybenoyl CoA  (cytosol)
   Genes: WP_083658731.1

2. Succinyl:4-hydroxybenzoate CoA transferase (SUCBZT2)
   4-Hydroxybenzoate + Succinyl-CoA ⇌ Succinate + 4 hydroxybenoyl CoA  (cytosol)
   Genes: WP_073574185.1

3. Benzylsuccinate CoA-transferase (BZSCT), EC 2.8.3.15
   Succinyl-CoA + Benzylsuccinate ⇌ Succinate + Benzylsuccinyl-CoA  (cytosol)
   Genes: WP_073574891.1 and WP_073577341.1

4. Succinyl:benzoate CoA transferase (SUCBZT1)
   4 H+ + Succinyl-CoA + Benzoate ⇌ Succinate + Benzoyl-CoA  (cytosol)
   Genes: WP_073574185.1

5. Benzyl alcohol dehydrogenase (BZALDH), EC 1.1.1.90
   NAD+ + Benzyl alcohol ⇌ H+ + NADH + Benzaldehyde  (cytosol)
   Genes: WP_073576262.1

6. Benzaldehyde dehydrogenase (BZDH), EC 1.2.1.29
   H2O + NAD+ + Benzaldehyde → 2 H+ + NADH + Benzoate  (cytosol)
   Genes: WP_073576242.1

7. Benzoate CoA ligase (BCOALIG), EC 6.2.1.25
   ATP + CoA + 4 H+ + Benzoate → AMP + Diphosphate + Benzoyl-CoA  (cytosol)
   Genes: WP_083658731.1

8. Benzylsuccinyl-CoA dehydrogenase (BZSCD)
   FADH2 + E-Phenylitaconyl-CoA → FAD + Benzylsuccinyl-CoA  (cytosol)
   Genes: WP_073577361.1

9. Benzylsuccinate synthase (BZSS), EC 4.1.99.11
   Fumarate + Toluene ⇌ Benzylsuccinate  (cytosol)

10. Phenylitaconyl-CoA hydratase (PICH), EC 4.2.1.-
   H2O + E-Phenylitaconyl-CoA ⇌ (Hydroxymethylphenyl)succinyl-CoA  (cytosol)
   Genes: WP_073575242.1

11. 2-[hydroxy(phenyl)methyl]-succinyl-CoA dehydrogenase (HMPSCD)
   NAD+ + (Hydroxymethylphenyl)succinyl-CoA ⇌ H+ + NADH + O-Succinylbenzoyl-CoA  (cytosol)

Genes: WP_083658731.1, WP_073576262.1, WP_073576242.1, WP_073577361.1, WP_073574891.1, WP_073577341.1, WP_073575242.1, WP_073574185.1